Phosphonate and phosphinate metabolism - Achromobacter xylosoxidans A8
KEGG pathway axy00440
Organism: Achromobacter xylosoxidans A8 (Prokaryotes > Bacteria > Betaproteobacteria > Achromobacter)
Derived from the reference map by orthology, which does not show that the pathway is active here.
Class: Metabolism > Metabolism of other amino acids

Reactions
  Phosphoenolpyruvate <=> 3-Phosphonopyruvate (R00661, EC 5.4.2.9). Catalysed by phosphoenolpyruvate phosphomutase: AXYL_04811.
  Phosphonoacetaldehyde => Acetaldehyde. Phosphonoacetaldehyde + H2O <=> Acetaldehyde + Orthophosphate (R00747, EC 3.11.1.1). Catalysed by phosphonoacetaldehyde hydrolase: phnX (AXYL_01820).
  Methylphosphonate => alpha-D-Ribose 1-methylphosphonate 5-triphosphate. ATP + Methylphosphonate <=> alpha-D-Ribose 1-methylphosphonate 5-triphosphate + Adenine (R10185, EC 2.7.8.37). Catalysed by alpha-D-ribose 1-methylphosphonate 5-triphosphate synthase subunit PhnL: phnL (AXYL_05073); alpha-D-ribose 1-methylphosphonate 5-triphosphate synthase subunit PhnI: phnI (AXYL_05076); alpha-D-ribose 1-methylphosphonate 5-triphosphate synthase subunit PhnH: AXYL_05077; alpha-D-ribose 1-methylphosphonate 5-triphosphate synthase subunit PhnG: phnG (AXYL_05078).
  alpha-D-Ribose 1-methylphosphonate 5-triphosphate => alpha-D-Ribose 1-methylphosphonate 5-phosphate. alpha-D-Ribose 1-methylphosphonate 5-triphosphate + H2O <=> alpha-D-Ribose 1-methylphosphonate 5-phosphate + Diphosphate (R10186, EC 3.6.1.63). Catalysed by alpha-D-ribose 1-methylphosphonate 5-triphosphate diphosphatase: AXYL_05072, AXYL_05080.
  alpha-D-Ribose 1-methylphosphonate 5-phosphate => Methane + alpha-D-Ribose 1,2-cyclic phosphate 5-phosphate. alpha-D-Ribose 1-methylphosphonate 5-phosphate + S-Adenosyl-L-methionine + Reduced acceptor <=> alpha-D-Ribose 1,2-cyclic phosphate 5-phosphate + Methane + L-Methionine + 5'-Deoxyadenosine + Acceptor (R10204, EC 4.7.1.1). Catalysed by alpha-D-ribose 1-methylphosphonate 5-phosphate C-P lyase: phnJ (AXYL_05075).
  2-Aminoethylphosphonate => Phosphonoacetaldehyde. 2-Aminoethylphosphonate + Pyruvate <=> Phosphonoacetaldehyde + L-Alanine (R04152, EC 2.6.1.37). Catalysed by 2-aminoethylphosphonate-pyruvate transaminase: phnW (AXYL_00877).
  N-Monomethyl-2-aminoethylphosphonate => Phosphonoacetaldehyde. N-Monomethyl-2-aminoethylphosphonate + Oxygen + H2O <=> Phosphonoacetaldehyde + Methylamine + Hydrogen peroxide (R13384, EC 1.5.3.27). Catalysed by 2-(methylaminoethyl)phosphonate oxidase: AXYL_01822.
  2-Aminoethylphosphonate => Phosphonoacetaldehyde. 2-Aminoethylphosphonate + Oxygen + H2O <=> Phosphonoacetaldehyde + Ammonia + Hydrogen peroxide (R13389, EC 1.5.3.27). Catalysed by 2-(methylaminoethyl)phosphonate oxidase: AXYL_01822.
